A KEGG organism pathway
Organism: Bombus fervidus (golden northern bumble bee)
Genes are placed on KEGG's reference pathway by orthology. The organism may not use every step.
Only part of this genome's gene assignments is listed here.

[Reactions]
UDP-glucose => UDP-glucuronate. UDP-glucose + H2O + 2 NAD+ <=> UDP-glucuronate + 2 NADH + 2 H+ (R00286, EC 1.1.1.22). Catalysed by UDPglucose 6-dehydrogenase: Sgl (139986346).
Ferricytochrome b5 => Ferrocytochrome b5. NADH + 2 Ferricytochrome b5 <=> NAD+ + 2 Ferrocytochrome b5 + H+ (R00100, EC 1.6.2.2). Catalysed by cytochrome-b5 reductase: LOC139990141 (139990141).

The pathway described above: O-Antigen nucleotide sugar biosynthesis - Bombus fervidus (golden northern bumble bee)
KEGG pathway bfer00541
Class: Metabolism > Glycan biosynthesis and metabolism
